Organism: Ficus carica

Inferred computationally, by protein orthology, from the curated rice pathway; names of forms and residue numbers follow that pathway's proteins.

Steps:

(1) pyruvate + CoA-SH + NAD+ => acetyl-CoA + CO2 + NADH + H+
PYR + CoA-SH + NAD+ → Ac-CoA + CO2 + NADH + H+
Compartment: mitochondrial matrix
Enzyme or catalyst: PDH complex, obsolete pyruvate dehydrogenase activity
Where:
  PYR = pyruvate
  CoA-SH = coenzyme A(4-)
  Ac-CoA = acetyl-CoA(4-)
  PDH complex = complex of 12 LPD E3:FAD complex, 20 PDH E1 heterotetramer, 20 PDH E2 trimer
  LPD E3:FAD complex = complex of FAD, LPDE3-1 (LOC_OS01G22520.1) (FCD_00029397)
  PDH E1 heterotetramer = complex of 2 Ghost homologue of PDHE1A, 2 Ghost homologue of PDHE1B, 2 FAD
  PDH E2 trimer = complex of 3 Ghost homologue of PDHE2
Leads on, in another pathway, to: oxaloacetate + acetyl-CoA + H2O => citrate + CoA-SH

Participating genes (1): FCD_00029397

These steps make up the pathway: Mitochondrial pyruvate metabolism
Plant Reactome R-FCR-1119351; GO: pyruvate catabolic process (GO:0042867)

Part of: Generation of precursor metabolites and energy